(S)-allantoin degradation in Heyndrickxia ginsengihumi

Class: Nitrogen metabolism. Proteins placed by automatic annotation (unreviewed entries).

Sub-pathway: allantoate from (S)-allantoin
Step 1 of 1: allantoinase (EC 3.5.2.5). Genes: allB (G4D61_00975, A0A0A6VAL9), allB (G4D61_07515, A0A6M0P5S9)
  (S)-allantoin + H2O = allantoate + H(+) [RHEA:17029]
